Pathway: Terpenoid backbone biosynthesis - Clostridium sp. AWRP
KEGG pathway clos00900
Organism: Clostridium sp. AWRP (Prokaryotes > Bacteria > Clostridia > Clostridium)
The steps and any description are KEGG's general ones. This genome's genes are matched to them by orthology.
Class: Metabolism > Metabolism of terpenoids and polyketides

C5 isoprenoid biosynthesis, non-mevalonate pathway (module M00096, partly present)
1) D-Glyceraldehyde 3-phosphate + Pyruvate <=> 1-Deoxy-D-xylulose 5-phosphate. Pyruvate + D-Glyceraldehyde 3-phosphate <=> 1-Deoxy-D-xylulose 5-phosphate + CO2 (R05636, EC 2.2.1.7). Catalysed by 1-deoxy-D-xylulose-5-phosphate synthase: dxs (DMR38_05610).
2) 1-Deoxy-D-xylulose 5-phosphate => 2-C-Methyl-D-erythritol 4-phosphate. 2-C-Methyl-D-erythritol 4-phosphate + NADP+ <=> 1-Deoxy-D-xylulose 5-phosphate + NADPH + H+ (R05688, EC 1.1.1.267). Catalysed by 1-deoxy-D-xylulose-5-phosphate reductoisomerase: DMR38_06625.
3) 2-C-Methyl-D-erythritol 4-phosphate => 4-(Cytidine 5'-diphospho)-2-C-methyl-D-erythritol. 2-C-Methyl-D-erythritol 4-phosphate + CTP <=> 4-(Cytidine 5'-diphospho)-2-C-methyl-D-erythritol + Diphosphate (R05633, EC 2.7.7.60). Catalysed by 2-C-methyl-D-erythritol 4-phosphate cytidylyltransferase: DMR38_02305, ispD (DMR38_20465).
4) 4-(Cytidine 5'-diphospho)-2-C-methyl-D-erythritol => 2-Phospho-4-(cytidine 5'-diphospho)-2-C-methyl-D-erythritol. 4-(Cytidine 5'-diphospho)-2-C-methyl-D-erythritol + ATP <=> 2-Phospho-4-(cytidine 5'-diphospho)-2-C-methyl-D-erythritol + ADP (R05634, EC 2.7.1.148). Catalysed by 4-diphosphocytidyl-2-C-methyl-D-erythritol kinase: DMR38_00950.
5) 2-Phospho-4-(cytidine 5'-diphospho)-2-C-methyl-D-erythritol => 2-C-Methyl-D-erythritol 2,4-cyclodiphosphate. 2-Phospho-4-(cytidine 5'-diphospho)-2-C-methyl-D-erythritol <=> 2-C-Methyl-D-erythritol 2,4-cyclodiphosphate + CMP (R05637, EC 4.6.1.12). Catalysed by 2-C-methyl-D-erythritol 2,4-cyclodiphosphate synthase: DMR38_00715.
6) 2-C-Methyl-D-erythritol 2,4-cyclodiphosphate => 1-Hydroxy-2-methyl-2-butenyl 4-diphosphate. 2-C-Methyl-D-erythritol 2,4-cyclodiphosphate + 2 Reduced ferredoxin <=> 1-Hydroxy-2-methyl-2-butenyl 4-diphosphate + H2O + 2 Oxidized ferredoxin (R08689, EC 1.17.7.1). Catalysed by (E)-4-hydroxy-3-methylbut-2-enyl-diphosphate synthase: ispG (DMR38_06635). Alternatively: 1-Hydroxy-2-methyl-2-butenyl 4-diphosphate + H2O + Oxidized flavodoxin <=> 2-C-Methyl-D-erythritol 2,4-cyclodiphosphate + Reduced flavodoxin (R10859, EC 1.17.7.3). Catalysed by (E)-4-hydroxy-3-methylbut-2-enyl-diphosphate synthase: ispG.
7) 1-Hydroxy-2-methyl-2-butenyl 4-diphosphate => Isopentenyl diphosphate. Reaction R05884. No gene is listed for this step.
8) Isopentenyl diphosphate <=> Dimethylallyl diphosphate. Reaction R01123. No gene is listed for this step.

C10-C20 isoprenoid biosynthesis, bacteria (module M00364, partly present)
1) Dimethylallyl diphosphate + Isopentenyl diphosphate => Geranyl diphosphate. Dimethylallyl diphosphate + Isopentenyl diphosphate <=> Diphosphate + Geranyl diphosphate (R01658, EC 2.5.1.1). Catalysed by geranylgeranyl diphosphate synthase, type II: DMR38_05605.
2) Geranyl diphosphate + Isopentenyl diphosphate => trans,trans-Farnesyl diphosphate. Geranyl diphosphate + Isopentenyl diphosphate <=> Diphosphate + trans,trans-Farnesyl diphosphate (R02003, EC 2.5.1.10). Catalysed by geranylgeranyl diphosphate synthase, type II: DMR38_05605.
3) trans,trans-Farnesyl diphosphate + Isopentenyl diphosphate => Geranylgeranyl diphosphate. trans,trans-Farnesyl diphosphate + Isopentenyl diphosphate <=> Diphosphate + Geranylgeranyl diphosphate (R02061, EC 2.5.1.29). Catalysed by geranylgeranyl diphosphate synthase, type II: DMR38_05605.

Further reactions
Acetyl-CoA <=> Acetoacetyl-CoA. 2 Acetyl-CoA <=> CoA + Acetoacetyl-CoA (R00238, EC 2.3.1.9). Catalysed by acetyl-CoA C-acetyltransferase: DMR38_14755.
trans-Anhydromevalonate 5-phosphate => Isopentenyl phosphate. trans-Anhydromevalonate 5-phosphate <=> Isopentenyl phosphate + CO2 (R12895, EC 4.1.1.126). Catalysed by flavin prenyltransferase: DMR38_08890.
trans,trans-Farnesyl diphosphate => di-trans,poly-cis-Undecaprenyl diphosphate. trans,trans-Farnesyl diphosphate + 8 Isopentenyl diphosphate <=> di-trans,poly-cis-Undecaprenyl diphosphate + 8 Diphosphate (R06447, EC 2.5.1.31). Catalysed by undecaprenyl diphosphate synthase: DMR38_06615, DMR38_17805.

Other genes on the map
DMR38_10940: bifunctional 4-hydroxy-3-methylbut-2-enyl diphosphate reductase/30S ribosomal protein S1 [K02945]
